TGF-beta signaling pathway - Eublepharis macularius (Leopard gecko)
KEGG pathway emc04350
Organism: Eublepharis macularius (Leopard gecko) (Eukaryotes > Animals > Reptiles > Squamata)
The steps and any description are KEGG's general ones. This genome's genes are matched to them by orthology.
Class: Environmental Information Processing > Signal transduction

[Interactions and regulation (reference wiring, genes placed by orthology)]
* BMP2 group (BMP2, BMP4, BMP6, 129330259 [BMP2], 129343674 [BMP4]) activates BMPR1A/BMPR1B/ACVR1.
* BMPR1A/BMPR1B/ACVR1 activates SMAD1/SMAD5/SMAD9 by phosphorylation.
* BMPR1A/BMPR1B/ACVR1 binds BMPR2/ACVR2A and NEO1.
* INHBB activates BMPR1A/BMPR1B/ACVR1.
* The complex of SMAD4/129341987 [SMAD4] + SMAD1/SMAD5/SMAD9 induces expression of HAMP.
* The complex of Fe3+ + TF activates TFRC.
* TFRC activates TFR2.
* Fe3+ binds TF.
* RGMA/RGMB/129330572 [RGMA] binds BMPR1A/BMPR1B/ACVR1.
* SMAD1/SMAD5/SMAD9 activates SMAD4/129341987 [SMAD4].
* GREM1/GREM2 inhibits BMP4 group (BMP2, BMP4, BMP5, BMP6, BMP7, BMP8A, GDF5, GDF6, GDF7, AMH, 129330259 [BMP2], 129343674 [BMP4]).
* BMP4 group activates BMPR2/AMHR2.
* NBL1 inhibits BMP4 group.
* CHRD inhibits BMP4 group.
* 129330259 [BMP2] group (BMP2, BMP4, 129330259 [BMP2], 129343674 [BMP4]) activates BMPR1A/BMPR1B/ACVR1.
* NOG/129340144 [NOG] inhibits BMP4 group.
* BAMBI inhibits BMPR1A/BMPR1B/ACVR1.
* The complex of SMAD4/129341987 [SMAD4] + SMAD1/SMAD5/SMAD9 induces expression of ID1 group (ID1, ID2, ID3, ID4).
* MAPK3/MAPK1 inhibits SMAD1/SMAD5/SMAD9 and SMAD2/SMAD3.
* SMAD2/SMAD3 activates SMAD4/129341987 [SMAD4].
* TMEM53 inhibits SMAD1/SMAD5/SMAD9.
* LEMD3 inhibits SMAD1/SMAD5/SMAD9 and SMAD2/SMAD3.
* THBS1 inhibits LTBP1.
* LTBP1 inhibits TGFB1 group (TGFB1, TGFB2, TGFB3, 129325429 [TGFB2]).
* TGFB1 group activates TGFBR2/129324534 [TGFBR2].
* TGFBR2/129324534 [TGFBR2] activates RHOA/129346103 [RHOA] and PPP2R1A/PPP2CB/129329091 [PPP2C].
* PPP2R1A/PPP2CB/129329091 [PPP2C] activates RPS6KB2/RPS6KB1 by dephosphorylation.
* RHOA/129346103 [RHOA] activates ROCK1.
* DCN inhibits TGFB1 group.
* 129335334 [IFNG] indirectly activates SMAD6/129339905 [SMAD6].
* SMAD6/129339905 [SMAD6] inhibits SMAD2/SMAD3 and SMAD1/SMAD5/SMAD9.
* SMAD6/129339905 [SMAD6] binds SMURF2/SMURF1.
* SMURF2/SMURF1 inhibits the complex of TGFBR2/129324534 [TGFBR2] + TGFBR1.
* TNF indirectly activates SMAD6/129339905 [SMAD6].
* BAMBI inhibits TGFBR1.
* TGFBR1 activates SMAD2/SMAD3 by phosphorylation.
* ZFYVE9/ZFYVE16 dissociates from SMAD2/SMAD3.
* The complex of SMAD4/129341987 [SMAD4] + SMAD2/SMAD3 activates the complex of TFDP1 + E2F5/E2F4 + RBL1.
* The complex of TFDP1 + E2F5/E2F4 + RBL1 represses expression of MYC.
* MYC inhibits CDKN2B/129334293 [CDKN2B].
* The complex of SKP1 + CUL1 + RBX1 inhibits SMAD2/SMAD3.
* SKI binds the complex of NCOR1 + SKIL + HDAC2/HDAC1 + SIN3A.
* The complex of SKI + NCOR1 + SKIL + HDAC2/HDAC1 + SIN3A inhibits SMAD4/129341987 [SMAD4].
* FMOD inhibits TGFB1 group.
* EMP3 binds TGFBR2/129324534 [TGFBR2].
* LRRC32/NRROS activates TGFB1 group by binding.
* TGIF1/TGIF2 inhibits SMAD2/SMAD3.
* The complex of SP1 + EP300/CREBBP induces expression of CDKN2B/129334293 [CDKN2B].
* FST inhibits INHBA/INHBB/129345936 [INHBE].
* INHBA/INHBB/129345936 [INHBE] activates ACVR2A/ACVR2B.
* INHBA/INHBB/129345936 [INHBE] inhibits TGFB1 group and NODAL/129342557 [NODAL].
* NODAL/129342557 [NODAL] activates ACVR2A/ACVR2B.
* 129336629 [LEFTY] inhibits TGFB1 group and NODAL/129342557 [NODAL].
* BAMBI inhibits ACVR1/ACVR1B.
* ACVR1/ACVR1B activates SMAD2/SMAD3 by phosphorylation.
* ACVR1B/ACVR1C activates SMAD2/SMAD3 by phosphorylation.
* The complex of SMAD4/129341987 [SMAD4] + SMAD2/SMAD3 induces expression of PITX2.

[Genes]
* SKP1 (129329000): S-phase kinase-associated protein 1 [K03094]
* TNF (129328847): tumor necrosis factor [K03156]
* CUL1 (129337478): cullin-1 isoform X1 [K03347]
* PPP2R1A (129343314): serine/threonine-protein phosphatase 2A 65 kDa regulatory subunit A alpha isoform [K03456]
* RBX1 (129335725): E3 ubiquitin-protein ligase RBX1 [K03868; EC 2.3.2.32]
* MAPK3 (129338355): mitogen-activated protein kinase 3 [K04371; EC 2.7.11.24]
* MAPK1 (129341079): mitogen-activated protein kinase 1 [K04371; EC 2.7.11.24]
* MYC (129333559): Myc proto-oncogene protein [K04377]
* 129329091: serine/threonine-protein phosphatase 2A catalytic subunit alpha isoform isoform X1 [K04382; EC 3.1.3.16]
* PPP2CB (129334521): serine/threonine-protein phosphatase 2A catalytic subunit beta isoform [K04382; EC 3.1.3.16]
* 129324534: TGF-beta receptor type-2-like [K04388; EC 2.7.11.30]
* TGFBR2 (129337633): TGF-beta receptor type-2 [K04388; EC 2.7.11.30]
* EP300 (129335504): histone acetyltransferase p300 [K04498; EC 2.3.1.48]
* CREBBP (129340604): CREB-binding protein isoform X1 [K04498; EC 2.3.1.48]
* SMAD2 (129334390): mothers against decapentaplegic homolog 2 [K04500]
* SMAD4 (129334460): mothers against decapentaplegic homolog 4 isoform X1 [K04501]
* 129341987: mothers against decapentaplegic homolog 4-like [K04501]
* RHOA (129327313): transforming protein RhoA [K04513]
* 129346103: transforming protein RhoA-like [K04513]
* ROCK1 (129333079): rho-associated protein kinase 1 isoform X1 [K04514; EC 2.7.11.39]
* NCOR1 (129344712): nuclear receptor corepressor 1 isoform X1 [K04650]
* CHRD (129332147): chordin [K04657]
* NOG (129327114): noggin [K04658]
* 129340144: noggin [K04658]
* DCN (129335577): decorin [K04660]
* FST (129334594): follistatin isoform X1 [K04661]
* BMP4 (129324388): bone morphogenetic protein 4 [K04662]
* 129343674: bone morphogenetic protein 4 [K04662]
* BMP5 (129328795): bone morphogenetic protein 5 [K04663]
* GDF5 (129331065): growth differentiation factor 5 [K04664]
* AMH (129329919): anti-mullerian hormone [K04665]
* NODAL (129332720): nodal [K04666]
* 129342557: nodal [K04666]
* INHBA (129337878): inhibin beta A chain [K04667]
* 129336629: left-right determination factor [K04668]
* ACVR2A (129324054): activin receptor type-2A [K04670; EC 2.7.11.30]
* BMPR2 (129324490): bone morphogenetic protein receptor type-2 isoform X1 [K04671; EC 2.7.11.30]
* AMHR2 (129346427): anti-Muellerian hormone type-2 receptor [K04672; EC 2.7.11.30]
* BMPR1A (129331777): bone morphogenetic protein receptor type-1A [K04673; EC 2.7.11.30]
* TGFBR1 (129337539): TGF-beta receptor type-1 [K04674; EC 2.7.11.30]
* ACVR1 (129324118): activin receptor type-1 [K04675; EC 2.7.11.30]
* SMAD1 (129336454): mothers against decapentaplegic homolog 1 [K04676]
* 129339905: mothers against decapentaplegic homolog 6 [K04677]
* SMAD6 (129345838): mothers against decapentaplegic homolog 6 [K04677]
* SMURF2 (129327412): E3 ubiquitin-protein ligase SMURF2 [K04678; EC 2.3.2.26]
* SMURF1 (129338507): E3 ubiquitin-protein ligase SMURF1 isoform X1 [K04678; EC 2.3.2.26]
* ZFYVE9 (129329625): MAD, mothers against decapentaplegic interacting protein [K04679]
* ZFYVE16 (129334758): MAD, mothers against decapentaplegic interacting protein [K04679]
* ID1 (129329973): DNA-binding protein inhibitor ID1 [K04680]
* RBL1 (129330733): retinoblastoma-like protein 1 [K04681]
* E2F5 (129333846): transcription factor E2F4/5 [K04682]
* E2F4 (129344295): transcription factor E2F4/5 [K04682]
* TFDP1 (129325821): transcription factor Dp-1 isoform X1 [K04683]
* SP1 (129346042): transcription factor Sp1 [K04684]
* 129334293: cyclin-dependent kinase 4 inhibitor B-like isoform X1 [K04685]
* CDKN2B (129334294): cyclin-dependent kinase 4 inhibitor B [K04685]
* PITX2 (129337122): paired-like homeodomain transcription factor 2 [K04686]
* 129335334: interferon gamma [K04687]
* RPS6KB2 (129323741): ribosomal protein S6 kinase beta-2 [K04688; EC 2.7.11.1]
* RPS6KB1 (129344466): ribosomal protein S6 kinase beta-1 isoform X1 [K04688; EC 2.7.11.1]
* HDAC2 (129327543): histone deacetylase 2 [K06067; EC 3.5.1.98]
* HDAC1 (129343243): histone deacetylase 1 [K06067; EC 3.5.1.98]
* TFRC (129332775): transferrin receptor protein 1 [K06503]
* NEO1 (129345204): neogenin isoform X1 [K06766]
* FBN1 (129345208): fibrillin 1 [K06825]
* RGMB (129334480): RGM domain family member B [K06847]
* FMOD (129330565): fibromodulin [K08121]
* BAMBI (129337616): BMP and activin membrane-bound inhibitor [K10162]
* SIN3A (129345392): paired amphipathic helix protein Sin3a isoform X1 [K11644]
* TGFB1 (129343744): transforming growth factor beta-1 proprotein [K13375]
* 129325429: transforming growth factor beta-2 proprotein-like [K13376]
* TGFB2 (129343345): transforming growth factor beta-2 proprotein [K13376]
* TGFB3 (129324684): transforming growth factor beta-3 proprotein isoform X1 [K13377]
* ACVR1B (129327294): activin receptor type-1B isoform X1 [K13567; EC 2.7.11.30]
* ACVR1C (129324051): activin receptor type-1C [K13568; EC 2.7.11.30]
* BMPR1B (129336737): bone morphogenetic protein receptor type-1B [K13578; EC 2.7.11.30]
* ACVR2B (129337395): activin receptor type-2B [K13596; EC 2.7.11.30]
* TF (129331759): serotransferrin [K14736]
* BMP6 (129333676): bone morphogenetic protein 6 [K16620]
* BMP7 (129330201): bone morphogenetic protein 7 [K16621]
* BMP8A (129342919): bone morphogenetic protein 8 [K16622]
* SMAD5 (129328340): mothers against decapentaplegic homolog 5 [K16790]
* SMAD9 (129326175): mothers against decapentaplegic homolog 9 [K16791]
* THBS1 (129323749): thrombospondin-1 [K16857]
* ID2 (129344086): DNA-binding protein inhibitor ID2 [K17693]
* ID3 (129343546): DNA-binding protein inhibitor ID3 [K17694]
* ID4 (129333395): DNA-binding protein inhibitor ID4 [K17695]
* SKIL (129332148): Ski-like protein [K18499]
* TGIF1 (129333445): homeobox protein TGIF1 [K19383]
* LEMD3 (129335998): inner nuclear membrane protein Man1 [K19410]
* TGIF2 (129330497): homeobox protein TGIF2 [K19553]
* NBL1 (129344752): neuroblastoma suppressor of tumorigenicity 1 [K19558]
* LTBP1 (129328111): latent transforming growth factor beta binding protein 1 [K19559]
* GDF6 (129333702): growth differentiation factor 6 [K20012]
* GDF7 (129324073): growth differentiation factor 7 [K20013]
* 129330259: bone morphogenetic protein 2 [K21283]
* BMP2 (129341054): bone morphogenetic protein 2 [K21283]
* INHBB (129324431): inhibin beta B chain [K22687]
* 129345936: inhibin beta E chain [K22689]
* 129330572: repulsive guidance molecule A [K23096]
* RGMA (129345249): repulsive guidance molecule A [K23096]
* HAMP (129343560): hepcidin [K23106]
* GREM1 (129323440): gremlin [K23318]
* GREM2 (129334831): gremlin [K23318]
* THSD4 (129345137): thrombospondin type-1 domain-containing protein 4 [K23377]
* SMAD3 (129345284): mothers against decapentaplegic homolog 3 [K23605]
* TFR2 (129340435): transferrin receptor protein 2 [K23910]
* EMP3 (129338202): epithelial membrane protein 3 [K26257]
* LRRC32 (129326732): transforming growth factor beta activator LRRC32 [K26316]
* NRROS (129332525): transforming growth factor beta activator LRRC33 [K26317]
* SKI (129344616): Ski oncogene [K26503]
* TMEM53 (129330418): transmembrane protein 53 [K28359]
